One subsystem of EMBL GEMs Fructobacillus fructosus KCTC 3544 DSM 20349, a genome-scale metabolic model of Fructobacillus fructosus KCTC 3544 DSM 20349: 6 reactions and 2 genes.
The model file names no subsystems; reactions are grouped by the subsystem or pathway that their identifiers have in BiGG, VMH, KEGG or MetaCyc, so a group may be only a fragment of its pathway.

reaction | equation | compartment | EC | gene rule | PMID
Deoxycytidine kinase | ATP + Deoxycytidine → ADP + DCMP + H+ | cytosol | 2.7.1.145, 2.7.1.213, 2.7.1.74 | WP_010690418.1 | -
NAD kinase  GTP | GTP + NAD+ → GDP + H+ + NADP+ | cytosol | 2.7.1.23 | WP_010017838.1 | -
NAD kinase  dATP | DATP + NAD+ → DADP + H+ + NADP+ | cytosol | 2.7.1.23 | WP_010017838.1 | -
NAD kinase  dGTP | DGTP + NAD+ → DGDP + H+ + NADP+ | cytosol | 2.7.1.23 | WP_010017838.1 | -
NAD kinase  dCTP | DCTP + NAD+ → DCDP + H+ + NADP+ | cytosol | 2.7.1.23 | WP_010017838.1 | -
NAD kinase  dTTP | DTTP + NAD+ → DTDP + H+ + NADP+ | cytosol | 2.7.1.23 | WP_010017838.1 | -

Subsystem: Nucleotides and nucleic acids